Organism: Malus domestica
Source: MapMan bin assignment (PLAZA 5.0)

Genes assigned to this bin (1):
- MD03G1120200

MapMan bin: Photosynthesis > photophosphorylation > photosystem II > PS-II complex > reaction center complex > cytochrome b559 heterodimer > component beta/PsbF
Identifier: 1.1.1.2.1.5.2
Parent bin: Photosynthesis > photophosphorylation > photosystem II > PS-II complex > reaction center complex > cytochrome b559 heterodimer
